UDP-N-acetyl-alpha-D-glucosamine biosynthesis in Pseudoduganella violacea

Class: Nucleotide-sugar biosynthesis. Proteins placed by automatic annotation (unreviewed entries).

Sub-pathway: UDP-N-acetyl-alpha-D-glucosamine from N-acetyl-alpha-D-glucosamine 1-phosphate
Step 1 of 1: UDP-N-acetylglucosamine diphosphorylase (EC 2.7.7.23); glucosamine-1-phosphate N-acetyltransferase (EC 2.3.1.157). Genes: glmU (FHS03_000297, A0A7W5FSJ2)
  N-acetyl-alpha-D-glucosamine 1-phosphate + UTP + H(+) = UDP-N-acetyl-alpha-D-glucosamine + diphosphate [RHEA:13509]
  alpha-D-glucosamine 1-phosphate + acetyl-CoA = N-acetyl-alpha-D-glucosamine 1-phosphate + CoA + H(+) [RHEA:13725]
